Organism: Rosa chinensis

Inferred computationally, by protein orthology, from the curated rice pathway; names of forms and residue numbers follow that pathway's proteins.

Steps, following the curated links (steps without a link are placed after those that make their inputs):

Reaction 1: L-Glu converts to NAcGlu
Inputs: L-Glu + Ac-CoA
Outputs: NAcGlu + CoA-SH
Takes place in: plastid stroma
Enzyme or catalyst: Homologues of Aminoacid-N-acetyltransferase, L-glutamate N-acetyltransferase activity, acting on acetyl-CoA as donor (EC 2.3.1.1)
Where:
  L-Glu = L-glutamate(1-)
  Ac-CoA = acetyl-CoA(4-)
  NAcGlu = N-acetyl-L-glutamic acid
  CoA-SH = coenzyme A(4-)
  Homologues of Aminoacid-N-acetyltransferase = any of LOC112185459, LOC112189390
Followed by: step 2

Reaction 2: Conversion of NAcGlu to N-acetylglutamyl phosphate
Inputs: NAcGlu + ATP
Outputs: N-acetylglutamyl-phosphate + ADP
Takes place in: plastid stroma
Enzyme or catalyst: Homologues of acetylglutamate kinase, acetylglutamate kinase activity (EC 2.7.2.8)
Where:
  N-acetylglutamyl-phosphate = N-acetyl-L-gamma-glutamyl phosphate
  Homologues of acetylglutamate kinase = any of LOC112168840, LOC112171595, LOC112178406, RchiOBHm_Chr6g0246551, LOC112194198
Followed by: step 3

Reaction 3: Conversion of N-acetylglutamyl phosphate to N-acetyl-L-glutamate-5-semialdehyde
Inputs: N-acetylglutamyl-phosphate + NADPH
Outputs: N-acetyl-L-glutamate 5-semialdehyde + NADP+ + Pi
Takes place in: plastid stroma
Enzyme or catalyst: LOC112172690, N-acetyl-gamma-glutamyl-phosphate reductase (NADP+) activity (EC 1.2.1.38)
Where:
  N-acetyl-L-glutamate 5-semialdehyde = 2-acetamido-5-oxopentanoic acid
Followed by: step 4

Reaction 4: Conversion of L-Glu to N-acetyl-L-ornithine
Inputs: L-Glu + N-acetyl-L-glutamate 5-semialdehyde
Outputs: N-acetyl-L-ornithine + 2OG
Takes place in: plastid stroma
Enzyme or catalyst: Homologues of acetylornithine transaminase, aspartate-semialdehyde dehydrogenase (NADP+) activity (EC 1.2.1.11)
Where:
  N-acetyl-L-ornithine = N(2)-acetyl-L-ornithine
  2OG = 2-oxoglutarate(2-)
  Homologues of acetylornithine transaminase = any of LOC112188038, LOC112202734
Followed by: step 5, step 6

Reaction 5: Synthesis of L-Ornithine catalyzed by acetyltransferase
Inputs: N-acetyl-L-ornithine + L-Glu
Outputs: L-Orn + NAcGlu
Takes place in: plastid stroma
Enzyme or catalyst: LOC112193557, L-glutamate N-acetyltransferase activity, acting on acetyl-L-ornithine as donor (EC 2.3.1.35)
Where:
  L-Orn = L-ornithinium(1+)

Reaction 6: Synthesis of L-Ornithine catalyzed by deacetylase
Inputs: N-acetyl-L-ornithine + H2O
Outputs: L-Orn + CH3COO-
Takes place in: plastid stroma
Enzyme or catalyst: LOC112176290, acetylornithine deacetylase activity (EC 3.5.1.16)
Where:
  CH3COO- = acetic acid

Reaction 7: Conversion of L-citrulline to L-argininosuccinate
Inputs: L-Asp + L-Cit + ATP
Outputs: N-(L-Arginino)succinate + PPi + adenosine 5'-monophosphate
Takes place in: plastid stroma
Enzyme or catalyst: Homologues of argininosuccinate synthase, argininosuccinate synthase activity (EC 6.3.4.5)
Where:
  L-Asp = L-aspartate(1-)
  L-Cit = L-citrulline zwitterion
  N-(L-Arginino)succinate = (N(omega)-L-arginino)succinate(1-)
  Homologues of argininosuccinate synthase = any of LOC112177115, LOC112177116

Genes (14): LOC112168840, LOC112171595, LOC112172690, LOC112176290, LOC112177115, LOC112177116, LOC112178406, LOC112185459, LOC112188038, LOC112189390, LOC112193557, LOC112194198, LOC112202734, RchiOBHm_Chr6g0246551

Pathway: Arginine biosynthesis
Plant Reactome R-RCH-1119263; GO: obsolete L-arginine biosynthetic process via ornithine (GO:0042450)

Parent pathway: Amino acid biosynthesis